Organism: Vagococcus salmoninarum. Proteins placed by automatic annotation (unreviewed entries).

Sub-pathway: L-serine from 3-phospho-D-glycerate
Step 1 of 3: phosphoglycerate dehydrogenase (EC 1.1.1.95); 2-oxoglutarate reductase (EC 1.1.1.399). Genes: CBF35_10100 (A0A429ZKW0)
  (2R)-3-phosphoglycerate + NAD(+) = 3-phosphooxypyruvate + NADH + H(+) [RHEA:12641]
  (R)-2-hydroxyglutarate + NAD(+) = 2-oxoglutarate + NADH + H(+) [RHEA:49612]
Step 2 of 3: phosphoserine transaminase (EC 2.6.1.52). Genes: serC (CBF35_10095, A0A429ZKV0)
  O-phospho-L-serine + 2-oxoglutarate = 3-phosphooxypyruvate + L-glutamate [RHEA:14329]
  4-(phosphooxy)-L-threonine + 2-oxoglutarate = (R)-3-hydroxy-2-oxo-4-phosphooxybutanoate + L-glutamate [RHEA:16573]

Pathway: L-serine biosynthesis (amino-acid biosynthesis) in Vagococcus salmoninarum.
